N-acetylmuramate degradation in Jiangella asiatica

Class: Amino-sugar metabolism. Proteins placed by automatic annotation (unreviewed entries).

Member: N-acetylmuramic acid 6-phosphate etherase (EC 4.2.1.126). Genes: murQ (E1269_11970, A0A4R5DIS1)
  N-acetyl-D-muramate 6-phosphate + H2O = N-acetyl-D-glucosamine 6-phosphate + (R)-lactate [RHEA:26410]
